Carbon fixation in photosynthetic organisms - Rhododendron vialii
KEGG pathway rvl00710
Organism: Rhododendron vialii (Eukaryotes > Plants > Eudicots > Heath family)
The steps and any description are KEGG's general ones. This genome's genes are matched to them by orthology.
Class: Metabolism > Energy metabolism

Reductive pentose phosphate cycle (Calvin cycle) (module M00165, complete in this genome):
Step 1: CO2 + D-Ribulose 1,5-bisphosphate => 3-Phospho-D-glycerate. D-Ribulose 1,5-bisphosphate + CO2 + H2O <=> 2 3-Phospho-D-glycerate (R00024, EC 4.1.1.39). Catalysed by ribulose-bisphosphate carboxylase large chain: 131321210; ribulose-bisphosphate carboxylase small chain: 131304637, 131310802, 131320903.
Step 2: 3-Phospho-D-glycerate => 3-Phospho-D-glyceroyl phosphate. ATP + 3-Phospho-D-glycerate <=> ADP + 3-Phospho-D-glyceroyl phosphate (R01512, EC 2.7.2.3). Catalysed by phosphoglycerate kinase: 131304831, 131321006, 131321828, 131326184.
Step 3: 3-Phospho-D-glyceroyl phosphate => D-Glyceraldehyde 3-phosphate. D-Glyceraldehyde 3-phosphate + Orthophosphate + NAD+ <=> 3-Phospho-D-glyceroyl phosphate + NADH + H+ (R01061, EC 1.2.1.12). Catalysed by glyceraldehyde 3-phosphate dehydrogenase (phosphorylating): 131304411, 131309980, 131311100, 131311109, 131311308, 131329456. Alternatively: D-Glyceraldehyde 3-phosphate + Orthophosphate + NADP+ <=> 3-Phospho-D-glyceroyl phosphate + NADPH + H+ (R01063, EC 1.2.1.13). Catalysed by glyceraldehyde-3-phosphate dehydrogenase (NADP+) (phosphorylating): 131311878, 131330807, 131333620.
Step 4: D-Glyceraldehyde 3-phosphate <=> Glycerone phosphate (R01015, EC 5.3.1.1). Catalysed by triosephosphate isomerase (TIM): 131308033, 131314727, 131320966, 131325095.
Step 5: D-Glyceraldehyde 3-phosphate + Glycerone phosphate => D-Fructose 1,6-bisphosphate. D-Fructose 1,6-bisphosphate <=> Glycerone phosphate + D-Glyceraldehyde 3-phosphate (R01068, EC 4.1.2.13). Catalysed by fructose-bisphosphate aldolase, class I: 131308004, 131311952, 131311953, 131321903, 131324662.
Step 6: D-Fructose 1,6-bisphosphate => D-Fructose 6-phosphate. D-Fructose 1,6-bisphosphate + H2O <=> D-Fructose 6-phosphate + Orthophosphate (R00762, EC 3.1.3.11). Catalysed by fructose-1,6-bisphosphatase I: 131308551, 131308570, 131308845, 131324807, 131326594.
Step 7: D-Fructose 6-phosphate + D-Glyceraldehyde 3-phosphate <=> D-Erythrose 4-phosphate + D-Xylulose 5-phosphate (R01067, EC 2.2.1.1). Catalysed by transketolase: 131318863, 131334412.
Step 8: D-Erythrose 4-phosphate + Glycerone phosphate => Sedoheptulose 1,7-bisphosphate. Sedoheptulose 1,7-bisphosphate <=> Glycerone phosphate + D-Erythrose 4-phosphate (R01829, EC 4.1.2.13). Catalysed by fructose-bisphosphate aldolase, class I: 131308004, 131311952, 131311953, 131321903, 131324662.
Step 9: From the product of step 7: D-Erythrose 4-phosphate + D-Fructose 6-phosphate => Sedoheptulose 7-phosphate + D-Glyceraldehyde 3-phosphate. Sedoheptulose 7-phosphate + D-Glyceraldehyde 3-phosphate <=> D-Erythrose 4-phosphate + D-Fructose 6-phosphate (R08575, EC 2.2.1.2). Catalysed by transaldolase: 131311896, 131331975.
Step 10: From the product of step 8: Sedoheptulose 1,7-bisphosphate => Sedoheptulose 7-phosphate. Sedoheptulose 1,7-bisphosphate + H2O <=> Sedoheptulose 7-phosphate + Orthophosphate (R01845, EC 3.1.3.37). Catalysed by sedoheptulose-bisphosphatase: 131300163.
Step 11: Sedoheptulose 7-phosphate + D-Glyceraldehyde 3-phosphate <=> D-Ribose 5-phosphate + D-Xylulose 5-phosphate (R01641, EC 2.2.1.1). Catalysed by transketolase: 131318863, 131334412.
Step 12: D-Ribose 5-phosphate <=> D-Ribulose 5-phosphate (R01056, EC 5.3.1.6). Catalysed by ribose 5-phosphate isomerase A: 131302064, 131325270.
Step 13: From the product of step 11: D-Xylulose 5-phosphate => D-Ribulose 5-phosphate. D-Ribulose 5-phosphate <=> D-Xylulose 5-phosphate (R01529, EC 5.1.3.1). Catalysed by ribulose-phosphate 3-epimerase: 131304297, 131336509.
Step 14: D-Ribulose 5-phosphate => D-Ribulose 1,5-bisphosphate. ATP + D-Ribulose 5-phosphate <=> ADP + D-Ribulose 1,5-bisphosphate (R01523, EC 2.7.1.19). Catalysed by phosphoribulokinase: 131333816.

C4-dicarboxylic acid cycle, NAD - malic enzyme type (module M00171, complete in this genome):
Step 1: Phosphoenolpyruvate => Oxaloacetate. Orthophosphate + Oxaloacetate <=> H2O + Phosphoenolpyruvate + CO2 (R00345, EC 4.1.1.31). Catalysed by phosphoenolpyruvate carboxylase: 131300866, 131321745, 131323397, 131331530.
Step 2: Oxaloacetate <=> L-Aspartate. L-Aspartate + 2-Oxoglutarate <=> Oxaloacetate + L-Glutamate (R00355, EC 2.6.1.1). Catalysed by aspartate aminotransferase, cytoplasmic: 131315564; aspartate aminotransferase, mitochondrial: 131330056.
Step 3: L-Aspartate <=> Oxaloacetate. Reaction R00355 (131315564, 131330056), as in step 2 of module M00171.
Step 4: Oxaloacetate => (S)-Malate. (S)-Malate + NAD+ <=> Oxaloacetate + NADH + H+ (R00342, EC 1.1.1.37). Catalysed by malate dehydrogenase: 131315513, 131331767, 131331768; malate dehydrogenase: 131304207, 131307258, 131323386, 131325985, 131331547.
Step 5: (S)-Malate => Pyruvate. (S)-Malate + NAD+ <=> Pyruvate + CO2 + NADH + H+ (R00214, EC 1.1.1.39). Catalysed by malate dehydrogenase (decarboxylating): 131332264, 131333297.
Step 6: Pyruvate <=> L-Alanine. L-Alanine + 2-Oxoglutarate <=> Pyruvate + L-Glutamate (R00258, EC 2.6.1.2). Catalysed by alanine transaminase: 131335541; glutamate--glyoxylate aminotransferase: 131310195.
Step 7: L-Alanine <=> Pyruvate. Reaction R00258 (131335541, 131310195), as in step 6 of module M00171.
Step 8: Pyruvate => Phosphoenolpyruvate. ATP + Pyruvate + Orthophosphate <=> AMP + Phosphoenolpyruvate + Diphosphate (R00206, EC 2.7.9.1). Catalysed by pyruvate, orthophosphate dikinase: 131313533, 131322650.

C4-dicarboxylic acid cycle, NADP - malic enzyme type (module M00172, complete in this genome):
Step 1: Phosphoenolpyruvate => Oxaloacetate. Reaction R00345 (131300866, 131321745, 131323397, 131331530), as in step 1 of module M00171.
Step 2: Oxaloacetate => (S)-Malate. (S)-Malate + NADP+ <=> Oxaloacetate + NADPH + H+ (R00343, EC 1.1.1.82). Catalysed by malate dehydrogenase (NADP+): 131318959.
Step 3: (S)-Malate <=> Pyruvate + CO2. (S)-Malate + NADP+ <=> Pyruvate + CO2 + NADPH + H+ (R00216, EC 1.1.1.40). Catalysed by malate dehydrogenase (oxaloacetate-decarboxylating)(NADP+): 131309878, 131320128, 131325467, 131333219.
Step 4: Pyruvate => Phosphoenolpyruvate. Reaction R00206 (131313533, 131322650), as in step 8 of module M00171.

Further reactions:
- Oxaloacetate => Phosphoenolpyruvate. ATP + Oxaloacetate <=> ADP + Phosphoenolpyruvate + CO2 (R00341, EC 4.1.1.49). Catalysed by phosphoenolpyruvate carboxykinase (ATP): 131303338, 131329042.

Compounds on the reference map, across all species:
H2O; CO2; Pyruvate; Oxaloacetate; L-Alanine; L-Aspartate; Phosphoenolpyruvate; D-Fructose 6-phosphate; Glycerone phosphate; D-Ribose 5-phosphate; D-Glyceraldehyde 3-phosphate; (S)-Malate; 3-Phospho-D-glycerate; D-Ribulose 5-phosphate; D-Xylulose 5-phosphate; 3-Phospho-D-glyceroyl phosphate; D-Erythrose 4-phosphate; D-Fructose 1,6-bisphosphate; Sedoheptulose 1,7-bisphosphate; D-Ribulose 1,5-bisphosphate; Sedoheptulose 7-phosphate

Modules complete in this genome:
- C4-dicarboxylic acid cycle, phosphoenolpyruvate carboxykinase type (M00170)
- C4-dicarboxylic acid cycle, NAD - malic enzyme type (M00171)
- C4-dicarboxylic acid cycle, NADP - malic enzyme type (M00172)
- CAM (Crassulacean acid metabolism), dark (M00168)
- Reductive pentose phosphate cycle (Calvin cycle) (M00165)
- CAM (Crassulacean acid metabolism), light (M00169)

Related pathways:
- Glycolysis / Gluconeogenesis; Phenylalanine, tyrosine and tryptophan biosynthesis; Glyoxylate and dicarboxylate metabolism
